Lipoprotein biosynthesis (N-acyl transfer) in Streptomyces monashensis

Class: Protein modification. Proteins placed by automatic annotation (unreviewed entries).

Member: apolipoprotein N-acyltransferase (EC 2.3.1.269). Genes: lnt (BIV23_41480, A0A1S2P9H1), lnt (BIV23_07580, A0A1S2QK39)
  N-terminal S-1,2-diacyl-sn-glyceryl-L-cysteinyl-[lipoprotein] + a glycerophospholipid = N-acyl-S-1,2-diacyl-sn-glyceryl-L-cysteinyl-[lipoprotein] + a 2-acyl-sn-glycero-3-phospholipid + H(+) [RHEA:48228]
